Pathway: Teichoic acid biosynthesis - Pseudomonas alkylphenolica
KEGG pathway palk00552
Organism: Pseudomonas alkylphenolica (Prokaryotes > Bacteria > other Gammaproteobacteria > Pseudomonas)
Projected from a reference pathway through KEGG orthologs, so not all of it need apply to this organism.
Class: Metabolism > Glycan biosynthesis and metabolism

Teichoic acids (TAs) are a class of cell surface glycopolymers found in the cell wall of Gram-positive bacteria. They are anionic polymers consisting of glycerol phosphate (GroP) or ribitol phosphate (RboP) repeat units linked by phosphodiester bonds. There are two types of teichoic acids: wall teichoic acid (WTA), which is attached to peptidoglycan by a disaccharide linkage unit, and lipoteichoic acid (LTA), which is attached to the plasma membrane by the Glc-DAG anchor. The repat units of both WTA and LTA may further be modified by glycosyl residues and/or D-alanine esters, generating structural variations.

Reactions
* di-trans,poly-cis-Undecaprenyl diphosphate => di-trans,poly-cis-Undecaprenyl phosphate. di-trans,poly-cis-Undecaprenyl diphosphate + H2O <=> di-trans,poly-cis-Undecaprenyl phosphate + Orthophosphate (R05627, EC 3.6.1.27). Catalysed by undecaprenyl-diphosphatase: PSAKL28_27080.
* N-Acetyl-alpha-D-glucosaminyl-diphospho-ditrans,octacis-undecaprenol + UDP-N-acetyl-D-mannosamine => N-Acetyl-beta-D-mannosaminyl-(1->4)-N-acetyl-alpha-D-glucosaminyl-diphospho-ditrans,octacis-undecaprenol. UDP-N-acetyl-D-mannosamine + N-Acetyl-alpha-D-glucosaminyl-diphospho-ditrans,octacis-undecaprenol <=> N-Acetyl-beta-D-mannosaminyl-(1->4)-N-acetyl-alpha-D-glucosaminyl-diphospho-ditrans,octacis-undecaprenol + UDP (R06129, EC 2.4.1.187). Catalysed by N-acetylglucosaminyldiphosphoundecaprenol N-acetyl-beta-D-mannosaminyltransferase: PSAKL28_23730.
* UDP-N-acetyl-alpha-D-glucosamine => UDP-2-acetamido-4-dehydro-2,6-dideoxyglucose. UDP-N-acetyl-alpha-D-glucosamine <=> UDP-2-acetamido-4-dehydro-2,6-dideoxyglucose + H2O (R10266, EC 4.2.1.135). Catalysed by UDP-N-acetylglucosamine 4,6-dehydratase: PSAKL28_13990.

Compounds on the reference map, across all species
UDP-N-acetyl-alpha-D-glucosamine; Choline; D-Alanine; CDP-choline; Phosphatidylglycerol; CDP-glycerol; Choline phosphate; 1,2-Diacyl-sn-glycerol; CDP-ribitol; di-trans,poly-cis-Undecaprenyl diphosphate; UDP-2-acetamido-4-dehydro-2,6-dideoxyglucose; di-trans,poly-cis-Undecaprenyl phosphate; N-Acetyl-beta-D-mannosaminyl-(1->4)-N-acetyl-alpha-D-glucosaminyl-diphospho-ditrans,octacis-undecaprenol; UDP-D-glucose; UDP-D-galactose; UDP-N-acetyl-D-glucosamine; UDP-N-acetyl-D-galactosamine; UDP-N-acetyl-D-mannosamine; beta-GlcNAc-P-undecaprenol; N-Acetyl-alpha-D-glucosaminyl-diphospho-ditrans,octacis-undecaprenol; 4-O-[(2R)-1-Glycerophospho]-N-acetyl-beta-D-mannosaminyl-(1->4)-N-acetyl-alpha-D-glucosaminyl-diphospho-ditrans,octacis-undecaprenol; PolyGroP-WTA; alpha-Glycosylated WTA; Und-PP-GlcNAc-ManNAc-GroP-RboP; PolyRboP-WTA; beta-Glycosylated WTA; (Ala)1 (Glc)1 (GlcNAc)1 (Gro)1 (ManNAc)1 (Rib-ol)2 (*)1 (P)3 (PP-Und)1; (GlcNAc)1 (Gro)2 (ManNAc)1 (P)2 (PP-Und)1; (GlcNAc)1 (Gro)2 (ManNAc)1 (Rib-ol)1 (*)1 (P)3 (PP-Und)1; alpha-O-GlcNAcylated WTA; (Ala)1 (GlcNAc)2 (Gro)2 (ManNAc)1 (Rib-ol)1 (*)1 (P)3 (PP-Und)1; beta-O-GlcNAcylated WTA; (Ala)1 (GlcNAc)2 (Gro)2 (ManNAc)1 (Rib-ol)1 (*)1 (P)3 (PP-Und)1; (GlcNAc)2 (Gro)2 (ManNAc)1 (Rib-ol)1 (*)1 (P)3 (PP-Und)1; (Ala)1 (GlcNAc)2 (Gro)2 (ManNAc)1 (Rib-ol)1 (*)1 (P)3 (PP-Und)1; (Ala)1 (Glc)1 (GlcNAc)1 (Gro)2 (ManNAc)1 (*)1 (P)2 (PP-Und)1; beta-Glc-DAG; Glc2-DAG; GroP-Glc2DAG; Polyglycerolphosphate lipoteichoic acid; (DAG)1 (Glc)2 (GlcNAc)1 (Gro)2 (*)1 (P)2; (Ala)1 (DAG)1 (Glc)2 (GlcNAc)1 (Gro)2 (*)1 (P)2; alpha-Glc-DAG; GalGlc-DAG; GroP-Gal-Glc-DAG; Polyglycerolphosphate lipoteichoic acid; Und-P-Gal; (DAG)1 (Gal)2 (Glc)1 (Gro)2 (*)1 (P)2; (Ala)1 (DAG)1 (Gal)2 (Glc)1 (Gro)2 (*)1 (P)2; UDP-AATGal; (FucNAc4N)1 (PP-Und)1; (FucNAc4N)1 (Glc)1 (PP-Und)1; (FucNAc4N)1 (Glc)1 (Rib-ol)1 (P)1 (PP-Und)1; (FucNAc4N)1 (GalNAc)1 (Glc)1 (Rib-ol)1 (P)1 (PP-Und)1; (FucNAc4N)1 (GalNAc)2 (Glc)1 (Rib-ol)1 (P)1 (PP-Und)1; (Cho)1 (FucNAc4N)1 (GalNAc)2 (Glc)1 (Rib-ol)1 (P)2 (PP-Und)1; (Cho)2 (FucNAc4N)1 (GalNAc)2 (Glc)1 (Rib-ol)1 (P)3 (PP-Und)1; (Cho)4 (FucNAc4N)2 (GalNAc)4 (Glc)2 (Rib-ol)2 (*)1 (P)6 (PP-Und)1; (Cho)4 (DAG)1 (FucNAc4N)2 (GalNAc)4 (Glc)3 (Rib-ol)2 (*)1 (P)6

Related pathways
* Glycerolipid metabolism; Terpenoid backbone biosynthesis
